Aminobenzoate degradation - Sediminibacillus dalangtanensis
KEGG pathway sedd00627
Organism: Sediminibacillus dalangtanensis (Prokaryotes > Bacteria > Bacilli > Sediminibacillus)
Projected from a reference pathway through KEGG orthologs, so not all of it need apply to this organism.
Class: Metabolism > Xenobiotics biodegradation and metabolism

Reactions
- Benzoyl phosphate => Benzoate. Benzoyl phosphate + H2O <=> Benzoate + Orthophosphate (R01421, EC 3.6.1.7). Catalysed by acylphosphatase: ERJ70_09905.
- 4-Hydroxy-3-methoxy-benzaldehyde => Vanillate. 4-Hydroxy-3-methoxy-benzaldehyde + NAD+ + H2O <=> Vanillate + NADH + H+ (R05699, EC 1.2.1.67). Catalysed by vanillin dehydrogenase: ERJ70_01890.
- Benzamide => Benzoate. Benzamide + H2O <=> Benzoate + Ammonia (R05590, EC 3.5.1.4). Catalysed by amidase: ERJ70_18345.
